Pathway: Valine, leucine and isoleucine degradation - Paenibacillus hexagrammi
KEGG pathway phex00280
Organism: Paenibacillus hexagrammi (Prokaryotes > Bacteria > Bacilli > Paenibacillus)
Genes are placed on KEGG's reference pathway by orthology. The organism may not use every step.
Only part of this genome's gene assignments is listed here.
Class: Metabolism > Amino acid metabolism

## Reactions
  L-Leucine <=> 4-Methyl-2-oxopentanoate. L-Leucine + 2-Oxoglutarate <=> 4-Methyl-2-oxopentanoate + L-Glutamate (R01090, EC 2.6.1.42). Catalysed by branched-chain amino acid aminotransferase: L0M14_25800.
  4-Methyl-2-oxopentanoate + Thiamin diphosphate => 3-Methyl-1-hydroxybutyl-ThPP. 4-Methyl-2-oxopentanoate + Thiamin diphosphate <=> 3-Methyl-1-hydroxybutyl-ThPP + CO2 (R07601, EC 1.2.4.4). Catalysed by 2-oxoisovalerate dehydrogenase E1 component subunit alpha: L0M14_15120; 2-oxoisovalerate dehydrogenase E1 component subunit beta: L0M14_15115.
  3-Methyl-1-hydroxybutyl-ThPP + Enzyme N6-(lipoyl)lysine <=> [Dihydrolipoyllysine-residue (2-methylpropanoyl)transferase] S-(3-methylbutanoyl)dihydrolipoyllysine + Thiamin diphosphate (R07602, EC 1.2.4.4). Catalysed by 2-oxoisovalerate dehydrogenase E1 component subunit alpha: L0M14_15120; 2-oxoisovalerate dehydrogenase E1 component subunit beta: L0M14_15115.
  [Dihydrolipoyllysine-residue (2-methylpropanoyl)transferase] S-(3-methylbutanoyl)dihydrolipoyllysine => 3-Methylbutanoyl-CoA + Enzyme N6-(dihydrolipoyl)lysine. 3-Methylbutanoyl-CoA + Enzyme N6-(dihydrolipoyl)lysine <=> CoA + [Dihydrolipoyllysine-residue (2-methylpropanoyl)transferase] S-(3-methylbutanoyl)dihydrolipoyllysine (R04097, EC 2.3.1.168). Catalysed by 2-oxoisovalerate dehydrogenase E2 component (dihydrolipoyl transacylase): L0M14_15110.
  Enzyme N6-(dihydrolipoyl)lysine => Enzyme N6-(lipoyl)lysine. Enzyme N6-(dihydrolipoyl)lysine + NAD+ <=> Enzyme N6-(lipoyl)lysine + NADH + H+ (R07618, EC 1.8.1.4). Catalysed by dihydrolipoyl dehydrogenase: lpdA (L0M14_15125), lpdA (L0M14_19530).
  3-Methyl-2-oxobutanoic acid + Thiamin diphosphate => 2-Methyl-1-hydroxypropyl-ThPP. 3-Methyl-2-oxobutanoic acid + Thiamin diphosphate <=> 2-Methyl-1-hydroxypropyl-ThPP + CO2 (R07599, EC 1.2.4.4). Catalysed by 2-oxoisovalerate dehydrogenase E1 component subunit alpha: L0M14_15120; 2-oxoisovalerate dehydrogenase E1 component subunit beta: L0M14_15115.
  2-Methyl-1-hydroxypropyl-ThPP + Enzyme N6-(lipoyl)lysine <=> [Dihydrolipoyllysine-residue (2-methylpropanoyl)transferase] S-(2-methylpropanoyl)dihydrolipoyllysine + Thiamin diphosphate (R07600, EC 1.2.4.4). Catalysed by 2-oxoisovalerate dehydrogenase E1 component subunit alpha: L0M14_15120; 2-oxoisovalerate dehydrogenase E1 component subunit beta: L0M14_15115.
  (S)-3-Methyl-2-oxopentanoic acid + Thiamin diphosphate => 2-Methyl-1-hydroxybutyl-ThPP. (S)-3-Methyl-2-oxopentanoic acid + Thiamin diphosphate <=> 2-Methyl-1-hydroxybutyl-ThPP + CO2 (R07603, EC 1.2.4.4). Catalysed by 2-oxoisovalerate dehydrogenase E1 component subunit alpha: L0M14_15120; 2-oxoisovalerate dehydrogenase E1 component subunit beta: L0M14_15115.
  Enzyme N6-(lipoyl)lysine + 2-Methyl-1-hydroxybutyl-ThPP => [Dihydrolipoyllysine-residue (2-methylpropanoyl)transferase] S-(2-methylbutanoyl)dihydrolipoyllysine + Thiamin diphosphate. 2-Methyl-1-hydroxybutyl-ThPP + Enzyme N6-(lipoyl)lysine <=> [Dihydrolipoyllysine-residue (2-methylpropanoyl)transferase] S-(2-methylbutanoyl)dihydrolipoyllysine + Thiamin diphosphate (R07604, EC 1.2.4.4). Catalysed by 2-oxoisovalerate dehydrogenase E1 component subunit alpha: L0M14_15120; 2-oxoisovalerate dehydrogenase E1 component subunit beta: L0M14_15115.
  [Dihydrolipoyllysine-residue (2-methylpropanoyl)transferase] S-(2-methylbutanoyl)dihydrolipoyllysine => (S)-2-Methylbutanoyl-CoA + Enzyme N6-(dihydrolipoyl)lysine. (S)-2-Methylbutanoyl-CoA + Enzyme N6-(dihydrolipoyl)lysine <=> CoA + [Dihydrolipoyllysine-residue (2-methylpropanoyl)transferase] S-(2-methylbutanoyl)dihydrolipoyllysine (R03174, EC 2.3.1.168). Catalysed by 2-oxoisovalerate dehydrogenase E2 component (dihydrolipoyl transacylase): L0M14_15110.
  [Dihydrolipoyllysine-residue (2-methylpropanoyl)transferase] S-(2-methylpropanoyl)dihydrolipoyllysine => 2-Methylpropanoyl-CoA + Enzyme N6-(dihydrolipoyl)lysine. 2-Methylpropanoyl-CoA + Enzyme N6-(dihydrolipoyl)lysine <=> CoA + [Dihydrolipoyllysine-residue (2-methylpropanoyl)transferase] S-(2-methylpropanoyl)dihydrolipoyllysine (R02662, EC 2.3.1.168). Catalysed by 2-oxoisovalerate dehydrogenase E2 component (dihydrolipoyl transacylase): L0M14_15110.
  L-Valine <=> 3-Methyl-2-oxobutanoic acid. L-Valine + 2-Oxoglutarate <=> 3-Methyl-2-oxobutanoic acid + L-Glutamate (R01214, EC 2.6.1.42). Catalysed by branched-chain amino acid aminotransferase: L0M14_25800.
  L-Isoleucine <=> (S)-3-Methyl-2-oxopentanoic acid. L-Isoleucine + 2-Oxoglutarate <=> (S)-3-Methyl-2-oxopentanoic acid + L-Glutamate (R02199, EC 2.6.1.42). Catalysed by branched-chain amino acid aminotransferase: L0M14_25800.
